Peptidoglycan biosynthesis - Companilactobacillus crustorum
KEGG pathway lct00550
Organism: Companilactobacillus crustorum (Prokaryotes > Bacteria > Bacilli > Companilactobacillus)
The steps and any description are KEGG's general ones. This genome's genes are matched to them by orthology.
Class: Metabolism > Glycan biosynthesis and metabolism

Reactions
  UDP-N-acetyl-alpha-D-glucosamine => UDP-N-acetyl-3-(1-carboxyvinyl)-D-glucosamine. Phosphoenolpyruvate + UDP-N-acetyl-alpha-D-glucosamine <=> UDP-N-acetyl-3-(1-carboxyvinyl)-D-glucosamine + Orthophosphate (R00660, EC 2.5.1.7). Catalysed by UDP-N-acetylglucosamine 1-carboxyvinyltransferase: BI355_0370, BI355_1322.
  UDP-N-acetyl-3-(1-carboxyvinyl)-D-glucosamine => UDP-N-acetylmuramate. UDP-N-acetylmuramate + NAD+ <=> UDP-N-acetyl-3-(1-carboxyvinyl)-D-glucosamine + NADH + H+ (R03191, EC 1.3.1.98). Catalysed by UDP-N-acetylmuramate dehydrogenase: BI355_0629.
  UDP-N-acetylmuramate => UDP-N-acetylmuramoyl-L-alanine. ATP + UDP-N-acetylmuramate + L-Alanine <=> ADP + Orthophosphate + UDP-N-acetylmuramoyl-L-alanine (R03193, EC 6.3.2.8). Catalysed by UDP-N-acetylmuramate--alanine ligase: BI355_0766.
  UDP-N-acetylmuramoyl-L-alanine => UDP-N-acetylmuramoyl-L-alanyl-D-glutamate. ATP + UDP-N-acetylmuramoyl-L-alanine + D-Glutamate <=> ADP + Orthophosphate + UDP-N-acetylmuramoyl-L-alanyl-D-glutamate (R02783, EC 6.3.2.9). Catalysed by UDP-N-acetylmuramoylalanine--D-glutamate ligase: BI355_1290.
  UDP-N-acetylmuramoyl-L-alanyl-gamma-D-glutamyl-L-lysine + D-Alanyl-D-alanine => UDPMurNAc(oyl-L-Ala-D-gamma-Glu-L-Lys-D-Ala-D-Ala). ATP + UDP-N-acetylmuramoyl-L-alanyl-gamma-D-glutamyl-L-lysine + D-Alanyl-D-alanine <=> ADP + Orthophosphate + UDPMurNAc(oyl-L-Ala-D-gamma-Glu-L-Lys-D-Ala-D-Ala) (R04573, EC 6.3.2.10). Catalysed by UDP-N-acetylmuramoyl-tripeptide--D-alanyl-D-alanine ligase: BI355_0374.
  UDPMurNAc(oyl-L-Ala-D-gamma-Glu-L-Lys-D-Ala-D-Ala) + di-trans,poly-cis-Undecaprenyl phosphate => MurAc(oyl-L-Ala-D-gamma-Glu-L-Lys-D-Ala-D-Ala)-diphospho-undecaprenol. UDPMurNAc(oyl-L-Ala-D-gamma-Glu-L-Lys-D-Ala-D-Ala) + di-trans,poly-cis-Undecaprenyl phosphate <=> UMP + MurAc(oyl-L-Ala-D-gamma-Glu-L-Lys-D-Ala-D-Ala)-diphospho-undecaprenol (R05629, EC 2.7.8.13). Catalysed by phospho-N-acetylmuramoyl-pentapeptide-transferase: BI355_1291.
  MurAc(oyl-L-Ala-D-gamma-Glu-L-Lys-D-Ala-D-Ala)-diphospho-undecaprenol => Undecaprenyl-diphospho-N-acetylmuramoyl-(N-acetylglucosamine)-L-alanyl-gamma-D-glutamyl-L-lysyl-D-alanyl-D-alanine. MurAc(oyl-L-Ala-D-gamma-Glu-L-Lys-D-Ala-D-Ala)-diphospho-undecaprenol + UDP-N-acetyl-alpha-D-glucosamine <=> Undecaprenyl-diphospho-N-acetylmuramoyl-(N-acetylglucosamine)-L-alanyl-gamma-D-glutamyl-L-lysyl-D-alanyl-D-alanine + UDP (R05662, EC 2.4.1.227). Catalysed by UDP-N-acetylglucosamine--N-acetylmuramyl-(pentapeptide) pyrophosphoryl-undecaprenol N-acetylglucosamine transferase: BI355_1289.
  Undecaprenyl-diphospho-N-acetylmuramoyl-(N-acetylglucosamine)-L-alanyl-gamma-D-glutamyl-L-lysyl-D-alanyl-D-alanine => Undecaprenyl-diphospho-N-acetylmuramoyl-(N-acetylglucosamine)-L-alanyl-D-isoglutaminyl-L-lysyl-D-alanyl-D-alanine. ATP + Undecaprenyl-diphospho-N-acetylmuramoyl-(N-acetylglucosamine)-L-alanyl-gamma-D-glutamyl-L-lysyl-D-alanyl-D-alanine + Ammonia <=> ADP + Orthophosphate + Undecaprenyl-diphospho-N-acetylmuramoyl-(N-acetylglucosamine)-L-alanyl-D-isoglutaminyl-L-lysyl-D-alanyl-D-alanine (R05030, EC 6.3.5.13). Catalysed by lipid II isoglutaminyl synthase (glutamine-hydrolysing): BI355_0047; lipid II isoglutaminyl synthase (glutamine-hydrolysing): BI355_1336.
  UDP-N-acetylmuramoyl-L-alanyl-D-glutamate => UDP-N-acetylmuramoyl-L-alanyl-gamma-D-glutamyl-meso-2,6-diaminopimelate. ATP + UDP-N-acetylmuramoyl-L-alanyl-D-glutamate + meso-2,6-Diaminoheptanedioate <=> ADP + Orthophosphate + UDP-N-acetylmuramoyl-L-alanyl-gamma-D-glutamyl-meso-2,6-diaminopimelate (R02788, EC 6.3.2.13). Catalysed by UDP-N-acetylmuramoyl-L-alanyl-D-glutamate--2,6-diaminopimelate ligase: BI355_0063.
  UDP-N-acetylmuramoyl-L-alanyl-gamma-D-glutamyl-meso-2,6-diaminopimelate + D-Alanyl-D-alanine => UDP-N-acetylmuramoyl-L-alanyl-D-glutamyl-6-carboxy-L-lysyl-D-alanyl-D-alanine. ATP + UDP-N-acetylmuramoyl-L-alanyl-gamma-D-glutamyl-meso-2,6-diaminopimelate + D-Alanyl-D-alanine <=> ADP + Orthophosphate + UDP-N-acetylmuramoyl-L-alanyl-D-glutamyl-6-carboxy-L-lysyl-D-alanyl-D-alanine (R04617, EC 6.3.2.10). Catalysed by UDP-N-acetylmuramoyl-tripeptide--D-alanyl-D-alanine ligase: BI355_0374.
  UDP-N-acetylmuramoyl-L-alanyl-D-glutamyl-6-carboxy-L-lysyl-D-alanyl-D-alanine + di-trans,poly-cis-Undecaprenyl phosphate => Undecaprenyl-diphospho-N-acetylmuramoyl-L-alanyl-D-glutamyl-meso-2,6-diaminopimeloyl-D-alanyl-D-alanine. UDP-N-acetylmuramoyl-L-alanyl-D-glutamyl-6-carboxy-L-lysyl-D-alanyl-D-alanine + di-trans,poly-cis-Undecaprenyl phosphate <=> UMP + Undecaprenyl-diphospho-N-acetylmuramoyl-L-alanyl-D-glutamyl-meso-2,6-diaminopimeloyl-D-alanyl-D-alanine (R05630, EC 2.7.8.13). Catalysed by phospho-N-acetylmuramoyl-pentapeptide-transferase: BI355_1291.
  Undecaprenyl-diphospho-N-acetylmuramoyl-L-alanyl-D-glutamyl-meso-2,6-diaminopimeloyl-D-alanyl-D-alanine => Undecaprenyl-diphospho-N-acetylmuramoyl-(N-acetylglucosamine)-L-alanyl-D-glutamyl-meso-2,6-diaminopimeloyl-D-alanyl-D-alanine. Undecaprenyl-diphospho-N-acetylmuramoyl-L-alanyl-D-glutamyl-meso-2,6-diaminopimeloyl-D-alanyl-D-alanine + UDP-N-acetyl-alpha-D-glucosamine <=> Undecaprenyl-diphospho-N-acetylmuramoyl-(N-acetylglucosamine)-L-alanyl-D-glutamyl-meso-2,6-diaminopimeloyl-D-alanyl-D-alanine + UDP (R05032, EC 2.4.1.227). Catalysed by UDP-N-acetylglucosamine--N-acetylmuramyl-(pentapeptide) pyrophosphoryl-undecaprenol N-acetylglucosamine transferase: BI355_1289.
  UDP-N-acetyl-3-(1-carboxyvinyl)-D-glucosamine => UDP-N-acetylmuramate. UDP-N-acetylmuramate + NADP+ <=> UDP-N-acetyl-3-(1-carboxyvinyl)-D-glucosamine + NADPH + H+ (R03192, EC 1.3.1.98). Catalysed by UDP-N-acetylmuramate dehydrogenase: BI355_0629.
  D-Alanine <=> D-Alanyl-D-alanine. ATP + 2 D-Alanine <=> ADP + Orthophosphate + D-Alanyl-D-alanine (R01150, EC 6.3.2.4). Catalysed by D-alanine-D-alanine ligase: BI355_0222.
  trans,trans-Farnesyl diphosphate => di-trans,poly-cis-Undecaprenyl diphosphate. trans,trans-Farnesyl diphosphate + 8 Isopentenyl diphosphate <=> di-trans,poly-cis-Undecaprenyl diphosphate + 8 Diphosphate (R06447, EC 2.5.1.31). Catalysed by undecaprenyl diphosphate synthase: BI355_0894.
  di-trans,poly-cis-Undecaprenyl diphosphate => di-trans,poly-cis-Undecaprenyl phosphate. di-trans,poly-cis-Undecaprenyl diphosphate + H2O <=> di-trans,poly-cis-Undecaprenyl phosphate + Orthophosphate (R05627, EC 3.6.1.27). Catalysed by undecaprenyl-diphosphatase: BI355_1565.

Other genes on the map
  BI355_1059: Penicillin-binding protein 1A [K05366; EC 2.4.99.28, 3.4.16.4]
  BI355_0749: hypothetical protein [K12555; EC 2.4.99.28, 3.4.16.4]
  BI355_2201: hypothetical protein [K18770; EC 2.4.99.28, 3.4.16.4]
  BI355_1258: Putative lipid II flippase FtsW [K03588; EC 2.4.99.28]
  BI355_1317: hypothetical protein [K05837; EC 2.4.99.28]
  BI355_1292: Penicillin-binding protein 2B [K08724]
  BI355_0805: hypothetical protein [K21465]
  BI355_0062: hypothetical protein [K07258; EC 3.4.16.4]
  BI355_0576: hypothetical protein [K03693]
